Heme biosynthesis in Amedibacterium intestinale 9CBEGH2

Genome GCF_010537335.1 (Erysipelotrichia); 9 of 14 orthologous groups present.

- GlnS, Glutamyl-tRNA synthetase (COG0008; EC 6.1.1.17): A9CBEGH2_RS06620 (WP_115715438.1, 487 aa)
  tRNA(Glu) + L-glutamate + ATP = L-glutamyl-tRNA(Glu) + AMP + diphosphate
- HemA, Glutamyl-tRNA reductase (COG0373; EC 1.2.1.70): A9CBEGH2_RS01315 (WP_115714461.1, 412 aa)
  (S)-4-amino-5-oxopentanoate + tRNA(Glu) + NADP(+) = L-glutamyl-tRNA(Glu) + NADPH + H(+)
- HemL, Glutamate-1-semialdehyde aminotransferase (COG0001; EC 5.4.3.8): A9CBEGH2_RS01330 (WP_163051194.1, 430 aa)
  (S)-4-amino-5-oxopentanoate = 5-aminolevulinate
- HemB, Delta-aminolevulinic acid dehydratase (porphobilinogen synthase) (COG0113; EC 4.2.1.24): A9CBEGH2_RS01325 (WP_118276679.1, 319 aa)
  2 5-aminolevulinate = porphobilinogen + 2 H2O + H(+)
- HemC, Porphobilinogen deaminase (COG0181; EC 2.5.1.61): A9CBEGH2_RS01320 (WP_163051192.1, 783 aa)
  4 porphobilinogen + H2O = hydroxymethylbilane + 4 NH4(+)
- HemD, Uroporphyrinogen-III synthase (COG1587; EC 4.2.1.75): A9CBEGH2_RS01320 (WP_163051192.1, 783 aa)
  hydroxymethylbilane = uroporphyrinogen III + H2O
- HemN, Coproporphyrinogen III oxidase, SAM-dependent (COG0635; EC 1.3.98.3): A9CBEGH2_RS04445 (WP_118277104.1, 363 aa)
  coproporphyrinogen III + 2 S-adenosyl-L-methionine = protoporphyrinogen IX + 2 5'-deoxyadenosine + 2 L-methionine + 2 CO2
- FldA, Protoporphyrinogen IX dehydrogenase (menaquionone) (COG0716; EC 1.3.5.3): A9CBEGH2_RS05385 (WP_232057318.1, 172 aa), A9CBEGH2_RS06465 (WP_118277879.1, 170 aa), A9CBEGH2_RS06800 (WP_157964955.1, 243 aa), A9CBEGH2_RS06805 (WP_178085859.1, 163 aa), A9CBEGH2_RS06815 (WP_115715482.1, 210 aa), A9CBEGH2_RS09395 (WP_163052217.1, 160 aa), A9CBEGH2_RS11370 (WP_163104870.1, 272 aa), A9CBEGH2_RS12505 (WP_232057330.1, 155 aa)
  protoporphyrinogen IX + 3 a quinone = protoporphyrin IX + 3 a quinol
- CysG2, Siroheme synthase (precorrin-2 oxidase/ferrochelatase domain) (COG1648; EC 1.3.1.76): A9CBEGH2_RS01335 (WP_118361257.1, 403 aa)
  precorrin-2 + NAD(+) = sirohydrochlorin + NADH + 2 H(+)
Not found in this genome: HemE (COG0407), HemF (COG0408), HemY (COG1232), HemJ (COG1981), HemH (COG0276)
